Endocrine and other factor-regulated calcium reabsorption - Pongo abelii (Sumatran orangutan)
KEGG pathway pon04961
Organism: Pongo abelii (Sumatran orangutan) (Eukaryotes > Animals > Mammals > Primates)
Projected from a reference pathway through KEGG orthologs, so not all of it need apply to this organism.
Class: Organismal Systems > Excretory system

Calcium (Ca2+) is essential for numerous physiological functions including intracellular signalling processes, neuronal excitability, muscle contraction and bone formation. Therefore, its homeostasis is finely maintained through the coordination of intestinal absorption, renal reabsorption, and bone resorption. In kidney, the late part of the distal convoluted tubule (DCT) and the connecting tubule (CNT) are the site of active Ca2+ transport and precisely regulate Ca2+ reabsorption. Following Ca2+ entry through TRPV5, Ca2+ bound to calbindin-D28K diffuses to the basolateral side, where it is extruded into the blood compartment through NCX1 and to a lesser extent PMCA1b. In the urinary compartment, both klotho and tissue kallikrein (TK) increase the apical abundance of TRPV5. In the blood compartment, PTH, 1,25(OH)2D3 and estrogen increase the transcription and protein expression of the luminal Ca2+ channels, calbindins, and the extrusion systems.

Interactions and regulation (reference wiring, genes placed by orthology)
Key: -> activation, -| inhibition, => induced expression, =| repressed expression, --- binding, -+- dissociation, ..> indirect effect, -/- lost interaction, ... state change.
PTH -> PTH1R
PTH1R -> GNAS/129047212 [GNAS]
GNAS/129047212 [GNAS] -> ADCY6/ADCY9
ADCY6/ADCY9 -> 3',5'-Cyclic AMP
3',5'-Cyclic AMP -> PRKACB/PRKACG/PRKACA
PRKACB/PRKACG/PRKACA -> TRPV5 (phosphorylation)
Calcitriol --- VDR
VDR => TRPV5; CALB1; SLC8A1/SLC8A2/SLC8A3
Estradiol-17beta --- ESR1
ESR1 => TRPV5; CALB1; ATP2B1 group (ATP2B1, ATP2B3, ATP2B4, ATP2B2); SLC8A1/SLC8A2/SLC8A3
RAB11A --- TRPV5
TRPV5 --- RAB11A
KL -> ATP1A2 group (ATP1A2, ATP1A1, ATP1A3, ATP1A4, ATP1B1, ATP1B2, ATP1B4, ATP1B3, FXYD2)
ATP1A2 group -> SLC8A1/SLC8A2/SLC8A3 (indirect effect)
KLK1/KLK2 -> BDKRB2
BDKRB2 -> GNAQ/129052407 [GNAQ]
GNAQ/129052407 [GNAQ] -> PLCB1 group (PLCB1, PLCB2, PLCB3, PLCB4)
PLCB1 group -> Diacylglycerol
Diacylglycerol -> PRKCA/PRKCB/PRKCG
PRKCA/PRKCB/PRKCG -> TRPV5 (phosphorylation)
KL -> TRPV5
Calcium cation --- CALB1
Calcium cation -+- CALB1

Genes
KLK1 (100431610): kallikrein-1 isoform X1 [K01325; EC 3.4.21.35]
KLK2 (100432729): kallikrein-2 isoform X6 [K01325; EC 3.4.21.35]
DNM3 (100431942): dynamin-3 isoform X1 [K01528; EC 3.6.5.5]
DNM1 (100446863): dynamin-1 isoform X1 [K01528; EC 3.6.5.5]
FXYD2 (129047407): LOW QUALITY PROTEIN: sodium/potassium-transporting ATPase subunit gamma [K01538]
ATP1A2 (100172203): sodium/potassium-transporting ATPase subunit alpha-2 [K01539; EC 7.2.2.13]
ATP1A1 (100174388): sodium/potassium-transporting ATPase subunit alpha-1 [K01539; EC 7.2.2.13]
ATP1A3 (100440055): sodium/potassium-transporting ATPase subunit alpha-3 isoform X1 [K01539; EC 7.2.2.13]
ATP1A4 (100451523): sodium/potassium-transporting ATPase subunit alpha-4 isoform X1 [K01539; EC 7.2.2.13]
ATP1B1 (100173011): sodium/potassium-transporting ATPase subunit beta-1 [K01540]
ATP1B2 (100434842): sodium/potassium-transporting ATPase subunit beta-2 [K01540]
ATP1B4 (100440451): protein ATP1B4 isoform X1 [K01540]
ATP1B3 (100447776): sodium/potassium-transporting ATPase subunit beta-3 isoform X1 [K01540]
PRKCA (100434355): protein kinase C alpha type isoform X2 [K02677; EC 2.7.11.13]
BDKRB2 (100434213): B2 bradykinin receptor isoform X1 [K03916]
PRKACB (100174748): cAMP-dependent protein kinase catalytic subunit beta isoform 2 [K04345; EC 2.7.11.11]
PRKACG (100431906): cAMP-dependent protein kinase catalytic subunit gamma [K04345; EC 2.7.11.11]
PRKACA (100437102): cAMP-dependent protein kinase catalytic subunit alpha isoform X1 [K04345; EC 2.7.11.11]
PTH1R (100433870): parathyroid hormone receptor 1 [K04585]
GNAS (100442753): guanine nucleotide-binding protein G(s) subunit alpha isoforms XLas isoform X3 [K04632]
GNAS (103888841): guanine nucleotide-binding protein G(s) subunit alpha isoform X1 [K04632]
129047212: guanine nucleotide-binding protein G(s) subunit alpha [K04632]
GNAQ (100458686): guanine nucleotide-binding protein G(q) subunit alpha isoform X1 [K04634]
129052407: guanine nucleotide-binding protein G(q) subunit alpha [K04634]
CLTA (100461265): clathrin light chain A [K04644]
CLTB (100454415): clathrin light chain B [K04645]
CLTB (129047284): clathrin light chain B isoform X2 [K04645]
CLTC (100434550): clathrin heavy chain 1 isoform X1 [K04646]
CLTCL1 (100450082): clathrin heavy chain 2 [K04646]
TRPV5 (100445333): transient receptor potential cation channel subfamily V member 5 [K04974]
PTH (100462630): parathyroid hormone isoform X2 [K05261]
SLC8A1 (100172867): sodium/calcium exchanger 1 precursor [K05849]
SLC8A2 (100455240): sodium/calcium exchanger 2 isoform X1 [K05849]
SLC8A3 (100461670): sodium/calcium exchanger 3 isoform X1 [K05849]
ATP2B1 (100172812): plasma membrane calcium-transporting ATPase 1 isoform X1 [K05850; EC 7.2.2.10]
ATP2B3 (100438617): plasma membrane calcium-transporting ATPase 3 isoform X3 [K05850; EC 7.2.2.10]
ATP2B4 (100446010): plasma membrane calcium-transporting ATPase 4 isoform X1 [K05850; EC 7.2.2.10]
ATP2B2 (100450436): plasma membrane calcium-transporting ATPase 2 isoform X1 [K05850; EC 7.2.2.10]
PLCB1 (100434502): 1-phosphatidylinositol 4,5-bisphosphate phosphodiesterase beta-1 isoform X1 [K05858; EC 3.1.4.11]
PLCB2 (100458716): 1-phosphatidylinositol 4,5-bisphosphate phosphodiesterase beta-2 isoform X1 [K05858; EC 3.1.4.11]
PLCB3 (100460060): 1-phosphatidylinositol 4,5-bisphosphate phosphodiesterase beta-3 [K05858; EC 3.1.4.11]
PLCB4 (100461961): 1-phosphatidylinositol 4,5-bisphosphate phosphodiesterase beta-4 isoform X5 [K05858; EC 3.1.4.11]
RAB11A (100174499): ras-related protein Rab-11A [K07904]
ADCY6 (100438178): adenylate cyclase type 6 isoform X2 [K08046; EC 4.6.1.1]
ADCY9 (103889530): adenylate cyclase type 9 isoform X1 [K08049; EC 4.6.1.1]
VDR (100174538): vitamin D3 receptor [K08539]
ESR1 (100441912): estrogen receptor isoform X2 [K08550]
AP2A2 (100171908): AP-2 complex subunit alpha-2 [K11824]
AP2A1 (100448524): AP-2 complex subunit alpha-1 isoform X1 [K11824]
AP2B1 (100173315): AP-2 complex subunit beta [K11825]
AP2M1 (100174724): AP-2 complex subunit mu [K11826]
AP2S1 (100172940): AP-2 complex subunit sigma [K11827]
KL (100439507): klotho [K14756; EC 3.2.1.31]
CALB1 (100173907): calbindin [K14757]
PRKCB (100439900): protein kinase C beta type isoform X2 [K19662; EC 2.7.11.13]
PRKCG (100451563): protein kinase C gamma type isoform X1 [K19663; EC 2.7.11.13]
DNM2 (100442734): dynamin-2 isoform X1 [K23484; EC 3.6.5.5]
